Fatty acids biosynthesis in Acidipropionibacterium acidipropionici ATCC 4875

Genome GCF_000310065.1 (Actinomycetota); 7 of 15 orthologous groups present.

- FabD, Malonyl CoA-acyl carrier protein transacylase (COG0331; EC 2.3.1.39): PACID_RS07365 (WP_028701581.1, 291 aa)
- FabH, 3-oxoacyl-[acyl-carrier-protein] synthase III (COG0332; EC 2.3.1.41;EC 2.3.1.180): PACID_RS07360 (WP_015070216.1, 337 aa)
- FabG, 3-oxoacyl-[acyl-carrier-protein] reductase (COG1028; EC 1.1.1.100): PACID_RS00115 (WP_015068794.1, 305 aa), PACID_RS10975 (WP_041707557.1, 244 aa), PACID_RS10990 (WP_015070918.1, 248 aa), PACID_RS12330 (WP_015071188.1, 238 aa), PACID_RS14490 (WP_015071625.1, 299 aa), PACID_RS14505 (WP_015071628.1, 266 aa)
- FabI, Enoyl-[acyl-carrier-protein] reductase (COG0623; EC 1.3.1.9): PACID_RS10970 (WP_015070914.1, 257 aa)
- FabB, 3-oxoacyl-[acyl-carrier-protein] synthase (COG0304; EC 2.3.1.41): PACID_RS04715 (WP_015069711.1, 398 aa), PACID_RS07350 (WP_015070214.1, 424 aa)
- CaiD, Enoyl-CoA hydratase/carnithine racemase (COG1024; EC 4.2.1.17;EC 4.2.1.149): PACID_RS12785 (WP_041708345.1, 308 aa)
- AcpP, Acyl carrier protein (COG0236): PACID_RS07355 (WP_015070215.1, 81 aa)
Not found in this genome: AccA (COG0825), AccB (COG0511), AccC (COG0439), AccD (COG0777), FabA (COG0764), PaaJ (COG0183), FadB (COG1250), CaiA (COG1960)
